L-kynurenine degradation in Burkholderia reimsis

Class: Amino-acid degradation. Proteins placed by automatic annotation (unreviewed entries).

Sub-pathway: L-alanine and anthranilate from L-kynurenine
Step 1 of 1: kynureninase (EC 3.7.1.3). Genes: kynU (DPV79_12435, A0A365QXJ1)
  3-hydroxy-L-kynurenine + H2O = 3-hydroxyanthranilate + L-alanine + H(+) [RHEA:25143]
  L-kynurenine + H2O = anthranilate + L-alanine + H(+) [RHEA:16813]
